Organism: Croceibacterium xixiisoli. Proteins placed by automatic annotation (unreviewed entries).

Sub-pathway: succinyl-CoA from propanoyl-CoA
Step 1 of 3: propionyl-CoA carboxylase (EC 6.4.1.3). Genes: GRI97_09310 (A0A6I4TT87)
  propanoyl-CoA + hydrogencarbonate + ATP = (S)-methylmalonyl-CoA + ADP + phosphate + H(+) [RHEA:23720]

Pathway: propanoyl-CoA degradation (metabolic intermediate metabolism) in Croceibacterium xixiisoli.
